Regulon: PK19621.1 targets
Species: Cannabis sativa
Database: PlantRegMap
Method: promoter scan with the factor's binding motif, no further support

Genes with the motif in their promoter (838):
PK00054.1_2, PK00076.1, PK00121.1, PK00149.1_4, PK00197.2, PK00197.2_2, PK00260.1_17, PK00348.1_4, PK00408.1_2, PK00408.3, PK00616.1, PK00660.1_3, PK00711.3_3, PK00711.4_2, PK00738.1, PK00738.2, PK00812.1, PK00952.2, PK01023.14_66, PK01023.19, PK01061.1, PK01100.3_3, PK01100.3_4, PK01100.5, PK01100.5_2,
PK01113.1_2, PK01113.1_3, PK01132.1_4, PK01132.1_6, PK01132.2_3, PK01132.2_5, PK01134.1, PK01134.2, PK01146.6, PK01171.1, PK01171.1_2, PK01171.3, PK01211.1_4, PK01234.1_3, PK01234.1_6, PK01296.3, PK01326.1_2, PK01336.1_2, PK01336.4_2, PK01357.1_2, PK01357.1_3, PK01442.1, PK01470.1, PK01470.1_2, PK01476.1,
PK01476.1_2, PK01551.1, PK01553.1, PK01554.1, PK01590.2, PK01619.1_2, PK01651.3_2, PK01665.1_2, PK01665.5_2, PK01665.6, PK01670.1_3, PK01677.1, PK01684.1, PK01742.1_3, PK01804.1_2, PK01804.1_3, PK01813.1, PK01828.2, PK01850.1_2, PK01850.3, PK01893.1_4, PK01968.1, PK01970.1_20, PK01970.3_19, PK01975.1,
PK01982.1, PK01982.1_2, PK01988.1_3, PK01988.1_4, PK02001.1, PK02004.1, PK02004.1_2, PK02004.2, PK02004.2_2, PK02019.1_3, PK02053.1, PK02069.3_3, PK02129.1, PK02129.2, PK02131.1, PK02131.2, PK02153.2, PK02153.2_2, PK02169.3, PK02199.1, PK02209.1_3, PK02209.2_2, PK02306.1_3, PK02338.1_2, PK02338.4,
PK02450.1_2, PK02530.1_2, PK02551.2, PK02648.1, PK02649.1_2, PK02649.1_3, PK02664.1_2, PK02664.1_3, PK02667.1_2, PK02667.1_3, PK02667.2_2, PK02667.2_3, PK02667.3, PK02667.3_2, PK02677.2_31, PK02677.2_43, PK02677.2_84, PK02681.2, PK02706.2, PK02706.2_2, PK02709.1_3, PK02709.2, PK02723.1_2, PK02748.1, PK02882.7,
PK02932.1_4, PK02987.2_159, PK02987.2_179, PK02987.2_209, PK02987.2_223, PK02987.2_55, PK02987.4_193, PK02987.4_218, PK02987.4_250, PK02987.4_264, PK02987.4_3, PK02987.4_63, PK03014.1, PK03014.1_2, PK03033.1, PK03033.1_5, PK03096.1, PK03174.1, PK03230.1_3, PK03230.1_4, PK03295.1_2, PK03351.1, PK03351.1_2, PK03353.1_3, PK03353.2_3,
PK03357.2_2, PK03357.5_2, PK03365.1_2, PK03395.1, PK03395.2, PK03449.1, PK03461.1, PK03463.1_2, PK03463.2, PK03463.3, PK03463.3_2, PK03496.1_2, PK03496.2_2, PK03500.1_2, PK03530.1_3, PK03530.2_2, PK03574.2_4, PK03574.2_5, PK03619.1_2, PK03627.1, PK03822.1, PK03829.1, PK03936.1, PK03989.1, PK04035.1,
PK04048.1, PK04108.1, PK04209.1, PK04226.1, PK04227.1_2, PK04275.1_2, PK04283.1, PK04283.1_2, PK04283.1_3, PK04337.1_2, PK04355.1, PK04398.1, PK04398.1_2, PK04547.1, PK04622.1, PK04641.1, PK04675.2, PK04796.1, PK04819.1_2, PK04819.2_2, PK04921.1, PK04921.1_2, PK04960.1_2, PK05120.1, PK05120.1_2,
PK05152.1, PK05154.1, PK05206.1_5, PK05210.1, PK05210.1_2, PK05210.2, PK05210.2_2, PK05260.1_2, PK05274.1, PK05280.1, PK05280.1_2, PK05294.3_2, PK05303.3_3, PK05323.1, PK05477.1, PK05529.1, PK05555.10, PK05574.1, PK05574.2, PK05574.2_3, PK05574.3, PK05590.1, PK05605.1_4, PK05605.2_2, PK05654.3_3,
PK05680.1, PK05833.1, PK05845.1, PK05845.1_2, PK05845.2, PK05845.2_2, PK05896.1, PK05898.2, PK06057.1, PK06065.2, PK06068.1_3, PK06119.1, PK06119.1_2, PK06131.1_2, PK06131.1_3, PK06153.1, PK06153.1_3, PK06153.1_5, PK06154.1_3, PK06158.1, PK06225.1_2, PK06240.1, PK06310.1, PK06342.1_4, PK06342.3_3,
PK06342.5, PK06360.2, PK06371.1_2, PK06379.1, PK06389.1, PK06521.2, PK06536.1_25, PK06536.3_12, PK06549.3, PK06569.1, PK06569.1_3, PK06569.2, PK06603.1, PK06603.1_2, PK06612.4, PK06751.1_2, PK06835.1_6, PK06888.1_4, PK06926.3_2, PK06934.1, PK06934.1_2, PK06934.2_2, PK06977.1, PK06999.1, PK06999.1_2,
PK06999.1_3, PK06999.2, PK06999.2_2, PK06999.2_3, PK07002.1, PK07010.1_2, PK07066.2_5, PK07173.1, PK07174.1, PK07221.1_2, PK07221.1_3, PK07273.1, PK07279.1_4, PK07289.1, PK07375.1_3, PK07651.4, PK07652.1, PK07657.1, PK07657.1_2, PK07675.1, PK07709.1_2, PK07709.2_2, PK07777.2, PK07842.1, PK07858.1,
PK07920.1, PK07946.2_3, PK08019.1_7, PK08107.2, PK08130.2_3, PK08130.2_5, PK08174.2, PK08240.1, PK08352.2_2, PK08352.2_3, PK08448.2_2, PK08448.2_3, PK08451.1_2, PK08451.2_2, PK08451.3, PK08527.1, PK08531.1_2, PK08601.1, PK08601.1_2, PK08603.2_25, PK08625.1, PK08625.1_2, PK08675.2, PK08689.2, PK08691.1_29,
PK08977.2, PK09121.1_4, PK09122.1, PK09159.2, PK09159.2_2, PK09176.1, PK09200.1, PK09215.1, PK09298.1_3, PK09346.1, PK09363.1_2, PK09363.1_3, PK09363.1_4, PK09445.1, PK09494.1, PK09494.1_2, PK09582.1_3, PK09586.1_2, PK09586.1_3, PK09632.1, PK09668.1, PK09763.1, PK09768.1, PK09771.1, PK09839.1_2,
PK10023.1, PK10023.1_2, PK10032.1, PK10064.1, PK10070.4, PK10083.1, PK10083.1_4, PK10083.2, PK10083.2_3, PK10083.3, PK10083.3_3, PK10100.1_4, PK10113.1_2, PK10123.1, PK10123.1_2, PK10234.1, PK10234.1_2, PK10275.1_2, PK10275.2_2, PK10342.1_3, PK10364.1, PK10416.2, PK10416.2_2, PK10431.1, PK10431.2,
PK10431.2_2, PK10455.1, PK10455.2, PK10459.1_2, PK10459.1_4, PK10459.1_5, PK10608.5, PK10692.1_2, PK10712.4_4, PK10748.1, PK10748.2, PK10756.1_3, PK10756.2_2, PK10823.4, PK10832.1_5, PK10847.1, PK10847.1_2, PK10880.1, PK10968.1_3, PK10972.1_2, PK10972.1_3, PK11018.1_11, PK11049.3, PK11112.1, PK11270.1,
PK11270.2, PK11310.3_2, PK11313.1_2, PK11313.1_3, PK11458.1, PK11518.1, PK11543.1_2, PK11543.1_3, PK11565.2, PK11577.1_3, PK11587.1, PK11615.1_2, PK11740.1, PK11763.1_2, PK11801.1_3, PK11801.1_4, PK11801.3_3, PK11801.3_5, PK11830.1, PK11895.1_3, PK11895.1_4, PK11895.2_2, PK11895.2_3, PK11895.3_2, PK11895.3_3,
PK11921.1, PK11939.1, PK11966.1, PK11966.1_2, PK11971.1, PK11985.1, PK12004.1, PK12027.1_2, PK12027.1_3, PK12027.2, PK12027.2_2, PK12112.5, PK12112.5_2, PK12131.5_2, PK12136.1, PK12136.1_2, PK12151.1, PK12151.2, PK12259.1, PK12263.3, PK12264.2_5, PK12314.1_2, PK12315.1, PK12464.5, PK12464.5_2,
PK12503.1_3, PK12526.1_2, PK12526.1_3, PK12541.2, PK12567.1_14, PK12567.1_7, PK12621.1_4, PK12680.1_2, PK12697.1, PK12710.1, PK12855.2, PK12890.1, PK12936.1, PK12948.1, PK13080.1, PK13080.1_2, PK13118.1, PK13118.1_3, PK13157.1, PK13167.1, PK13167.2, PK13172.1, PK13189.1, PK13272.1_8, PK13372.1_2,
PK13372.2_2, PK13390.1, PK13404.1, PK13437.1, PK13522.2, PK13522.2_2, PK13614.1, PK13624.2, PK13678.1, PK13688.1, PK13749.11, PK13749.1_3, PK13749.7, PK13767.1, PK13816.1, PK13816.1_2, PK13819.1_3, PK13849.1, PK13871.1, PK13897.1, PK14006.1_16, PK14006.1_19, PK14006.1_2, PK14006.1_21, PK14052.1,
PK14058.1_2, PK14069.1_2, PK14180.1, PK14180.1_2, PK14221.1_6, PK14258.1, PK14267.2, PK14285.2, PK14319.1_4, PK14360.1, PK14368.1_2, PK14368.1_3, PK14462.1, PK14479.1_2, PK14482.1, PK14505.1, PK14592.1, PK14599.1, PK14633.1_2, PK14672.1_4, PK14684.1, PK14684.2, PK14684.3, PK14684.4, PK14684.4_3,
PK14782.3_2, PK14790.2_3, PK14838.1, PK14856.1, PK14880.1, PK14880.1_2, PK14906.1_62, PK15186.3_2, PK15223.1, PK15243.1, PK15243.1_2, PK15243.2, PK15243.2_2, PK15364.1, PK15364.1_2, PK15417.1, PK15448.1, PK15471.2, PK15471.2_2, PK15505.2, PK15509.1, PK15509.1_2, PK15514.1_2, PK15553.1_3, PK15716.2,
PK15834.1_3, PK15834.2_3, PK15865.1, PK15885.1_2, PK15928.1_2, PK16002.1, PK16002.1_2, PK16007.1_2, PK16007.2_2, PK16046.1, PK16098.1_6, PK16098.2_4, PK16116.1, PK16145.1, PK16250.2_12, PK16250.4_7, PK16254.1, PK16254.1_2, PK16299.1_107, PK16299.1_164, PK16299.1_187, PK16299.1_251, PK16299.1_4, PK16299.1_81, PK16376.1,
PK16416.2, PK16498.1_3, PK16522.1_2, PK16590.1_2, PK16595.2, PK16651.1, PK16651.1_2, PK16713.1_3, PK16734.1, PK16735.6, PK16735.7, PK16769.4, PK16792.1_2, PK16805.2, PK16855.1, PK16861.1, PK16922.1_3, PK16952.1_3, PK17248.2, PK17282.1_2, PK17306.1, PK17408.1, PK17408.1_2, PK17455.1, PK17476.2,
PK17493.1_2, PK17499.1, PK17499.1_2, PK17507.4, PK17507.4_2, PK17552.1, PK17584.2, PK17609.1, PK17609.1_3, PK17797.1, PK17797.1_2, PK17807.1_2, PK17829.1, PK17975.1_2, PK17983.2, PK18141.1, PK18223.1, PK18260.1, PK18376.1, PK18396.1, PK18396.1_2, PK18398.1, PK18398.1_2, PK18427.1, PK18481.1,
PK18560.1, PK18560.2, PK18860.1_2, PK18876.1, PK18915.3_20, PK19059.1, PK19173.2_34, PK19182.1, PK19198.1_2, PK19218.1, PK19359.1_2, PK19389.1_7, PK19389.2, PK19487.1_2, PK19544.1, PK19556.1, PK19567.1, PK19578.1, PK19587.1, PK19587.1_3, PK19662.1_2, PK19666.1, PK19673.2, PK19837.1, PK19837.2_2,
PK19839.1_3, PK19867.2, PK19878.1, PK19960.1, PK19986.1, PK20032.4_3, PK20109.1_2, PK20109.1_4, PK20139.1_2, PK20222.1_2, PK20222.2, PK20587.1_6, PK20736.1_2, PK20743.1, PK20815.1, PK20903.1_2, PK20915.1, PK20920.1, PK20942.1, PK20942.1_2, PK20977.1, PK21012.2, PK21051.1, PK21051.1_2, PK21065.1_2,
PK21088.1_5, PK21331.1_2, PK21391.1, PK21401.1, PK21416.1, PK21602.1, PK21630.1, PK21630.1_2, PK21638.1, PK21646.1, PK21802.1, PK21818.1_4, PK21830.1, PK21830.1_4, PK21864.6, PK21873.1_3, PK21893.1_2, PK21893.2_2, PK21901.1_2, PK21901.1_4, PK21901.1_5, PK22060.1_2, PK22206.3, PK22206.3_3, PK22339.1_3,
PK22354.1, PK22472.1, PK22476.1, PK22571.1, PK22659.1, PK22659.1_2, PK22724.1, PK22762.1_2, PK22948.1_2, PK22960.1_16, PK23076.1_5, PK23078.1_3, PK23187.2, PK23200.1_3, PK23299.1_2, PK23299.1_8, PK23304.2, PK23304.2_2, PK23321.1, PK23409.1, PK23409.1_2, PK23409.1_3, PK23503.1_2, PK23557.1, PK23614.1,
PK23614.1_2, PK23642.2, PK23642.2_2, PK23663.1, PK23696.1, PK23696.1_2, PK23747.1, PK23747.1_2, PK23758.1, PK23833.1_2, PK23834.1, PK23928.1_3, PK24114.1, PK24161.1_2, PK24224.1_2, PK24245.1_2, PK24268.1, PK24371.1_2, PK24384.1_3, PK24391.1_2, PK24391.1_3, PK24401.1, PK24401.1_2, PK24456.1, PK24461.1,
PK24578.1_2, PK24579.1, PK24700.1, PK24768.1_2, PK24779.1, PK24810.1_5, PK24917.1, PK24925.1, PK24941.1, PK25015.1, PK25015.1_2, PK25015.1_3, PK25015.1_4, PK25112.1_3, PK25303.1, PK25303.1_8, PK25306.1, PK25309.1, PK25309.1_2, PK25315.1, PK25363.1_7, PK25368.1_2, PK25614.1_2, PK25726.1_5, PK25795.1_4,
PK25808.1, PK25808.1_2, PK25981.1, PK25981.1_2, PK26013.1, PK26048.1, PK26106.1_2, PK26336.1, PK26485.1, PK26485.1_2, PK26537.1, PK26572.2, PK26580.1, PK26594.1, PK26700.1, PK26784.1, PK26812.1_2, PK26831.1, PK26842.1, PK26885.1_3, PK26885.2, PK26885.2_3, PK26965.1, PK26991.1, PK27070.1_355,
PK27090.1, PK27090.1_2, PK27262.1, PK27303.1_2, PK27428.1, PK27430.1_2, PK27443.1, PK27449.1, PK27513.1, PK27694.1, PK27775.1, PK27775.1_2, PK28058.1, PK28088.1, PK28242.1_3, PK28252.1, PK28336.1_2, PK28365.1, PK28549.1, PK28627.1, PK28733.1, PK28813.1, PK28877.1, PK28889.1, PK29058.1,
PK29079.1_4, PK29123.1, PK29264.1, PK29390.1_3, PK29395.1, PK29423.1_2, PK29423.1_3, PK29500.1, PK29518.4_2, PK29651.1_2, PK29651.1_3, PK29847.1, PK29852.1
